L-tryptophan biosynthesis in Massilia litorea

Class: Amino-acid biosynthesis. Proteins placed by automatic annotation (unreviewed entries).

Sub-pathway: L-tryptophan from chorismate
Step 1 of 5: anthranilate synthase (EC 4.1.3.27). Genes: trpE (LPB04_02615, A0A7L9U7S4)
  chorismate + L-glutamine = anthranilate + pyruvate + L-glutamate + H(+) [RHEA:21732]
Step 2 of 5: anthranilate phosphoribosyltransferase (EC 2.4.2.18). Genes: trpD (LPB04_02715, A0A7L9U7U5)
  N-(5-phospho-beta-D-ribosyl)anthranilate + diphosphate = 5-phospho-alpha-D-ribose 1-diphosphate + anthranilate [RHEA:11768]
Step 3 of 5: phosphoribosylanthranilate isomerase (EC 5.3.1.24). Genes: trpF (LPB04_12240, A0A7L9U033)
  N-(5-phospho-beta-D-ribosyl)anthranilate = 1-(2-carboxyphenylamino)-1-deoxy-D-ribulose 5-phosphate [RHEA:21540]
Step 4 of 5: indole-3-glycerol-phosphate synthase (EC 4.1.1.48). Genes: trpC (LPB04_02725, A0A7L9U5N3)
  1-(2-carboxyphenylamino)-1-deoxy-D-ribulose 5-phosphate + H(+) = (1S,2R)-1-C-(indol-3-yl)glycerol 3-phosphate + CO2 + H2O [RHEA:23476]
Step 5 of 5: tryptophan synthase (EC 4.2.1.20). Genes: trpA (LPB04_12250, A0A7L9TYP3), trpB (LPB04_12245, A0A7L9UB28)
  (1S,2R)-1-C-(indol-3-yl)glycerol 3-phosphate + L-serine = D-glyceraldehyde 3-phosphate + L-tryptophan + H2O [RHEA:10532]
